EMBL GEMs Actinokineospora terrae DSM 44260: 1 2 Propanediol Catabolism
Organism: Actinokineospora terrae DSM 44260
3 reactions and 1 gene.
The model file names no subsystems; reactions are grouped by the subsystem or pathway that their identifiers have in BiGG, VMH, KEGG or MetaCyc, so a group may be only a fragment of its pathway.

1. R Propane 1 2 diol dehydratase (12PPDRDH)
   (R)-Propane-1,2-diol => H2O + Propanal  (cytosol)

2. Alcohol dehydrogenase Propanal (ALCD3ir), EC 1.1.1.202
   H+ + Nicotinamide adenine dinucleotide - reduced + Propanal <=> Nicotinamide adenine dinucleotide + 1-Propanol  (cytosol)

3. Methylmalonate-semialdehyde dehydrogenase (propanol) (MMSAD2), EC 1.2.1.87
   Coenzyme A + Nicotinamide adenine dinucleotide + Propanal <=> H+ + Nicotinamide adenine dinucleotide - reduced + Propanoyl-CoA  (cytosol)
   Genes: WP_092775324.1